Organism: Anthoceros agrestis
Source: MapMan bin assignment (PLAZA 5.0)

Genes assigned to this bin (1):
- AagrBONN_evm.TU.Sc2ySwM_368.3296

MapMan bin: Photosynthesis > photophosphorylation > chlororespiration > NADH dehydrogenase-like (NDH) complex > electron donor-binding subcomplex E > component NdhU
Identifier: 1.1.8.1.5.3
Parent bin: Photosynthesis > photophosphorylation > chlororespiration > NADH dehydrogenase-like (NDH) complex > electron donor-binding subcomplex E
